Amino sugar and nucleotide sugar metabolism in unclassified Sutterella (metagenomic species pangenome msp_0919)
Subsystem of Gut microbiome atlas model msp_0919, a genome-scale metabolic model of unclassified Sutterella (metagenomic species pangenome msp_0919). It holds 8 reactions.
The model file names no subsystems; reactions are grouped by the subsystem or pathway that their identifiers have in BiGG, VMH, KEGG or MetaCyc, so a group may be only a fragment of its pathway.

- H2O + Chitobiose => 2 N-Acetyl-D-glucosamine in the cytosol. Hexosaminidase (EC 3.2.1.52), no gene assigned.
- H2O + N-Acetyl-D-glucosamine 6-phosphate => Acetate + D-Glucosamine phosphate in the cytosol. N-Acetyl-D-glucosamine-6-phosphate amidohydrolase (EC 3.5.1.25), no gene assigned.
- D-Glucosamine1-phosphate <=> D-Glucosamine phosphate in the cytosol. D-Glucosamine 1-phosphate 1,6-phosphomutase (EC 5.4.2.10, 5.4.2.2), no gene assigned.
- Acetyl-CoA + D-Glucosamine1-phosphate => CoA + H+ + N-Acetyl-D-glucosamine1-phosphate in the cytosol. Acetyl-CoA:D-glucosamine-1-phosphate N-acetyltransferase (EC 2.3.1.157, 2.3.1.4), no gene assigned.
- UTP + N-Acetyl-D-glucosamine1-phosphate <=> PPi + UDP-N-acetylglucosamine in the cytosol. UTP:N-acetyl-alpha-D-glucosamine-1-phosphate uridylyltransferase (EC 2.7.7.23), no gene assigned.
- UDP-N-acetylglucosamine + Phosphoenolpyruvate <=> Phosphate + H+ + UDP-N-acetylglucosamine enolpyruvate in the cytosol. Phosphoenolpyruvate:UDP-N-acetyl-D-glucosamine (EC 2.5.1.7), no gene assigned.
- NADH + H+ + UDP-N-acetylglucosamine enolpyruvate => NAD + UDP-MurNAc in the cytosol. UDP-N-acetylmuramate:NADP+ oxidoreductase (EC 1.1.1.158), no gene assigned.
- NADPH + H+ + UDP-N-acetylglucosamine enolpyruvate => NADP + UDP-MurNAc in the cytosol. UDP-N-acetylmuramate:NADP+ oxidoreductase (EC 1.1.1.158), no gene assigned.